# Gemin8
Organism: Mus musculus (translated from human by orthology)
Identifier: Q8BHE1
Protein name: Gem-associated protein 8

Regulation collected from pathway and interaction resources:
- Ar (Androgen receptor) regulates transcription of Gemin8 [HTRIdb; PMID 20610535]
- Foxp3 (Forkhead box protein P3) regulates transcription of Gemin8 [HTRIdb; PMID 20554955]